# RNA processing > organelle machinery > RNA modification > C-to-U RNA editing > PPR-type RNA editing factor activities > RNA editing factor (MEF22)

Organism: Lactuca sativa
Source: MapMan bin assignment (PLAZA 5.0)

Genes assigned to this bin (1):
- Lsat_1_v5_gn_3_42540

Identifier: 16.11.3.3.4.17
Parent bin: RNA processing > organelle machinery > RNA modification > C-to-U RNA editing > PPR-type RNA editing factor activities
